EMBL GEMs Desulfobacula toluolica Tol2: Valine, leucine and isoleucine degradation
Organism: Desulfobacula toluolica Tol2
5 reactions and 4 genes.
The model file names no subsystems; reactions are grouped by the subsystem or pathway that their identifiers have in BiGG, VMH, KEGG or MetaCyc, so a group may be only a fragment of its pathway.

1. 3-hydroxyacyl-CoA dehydratase (3-hydroxyisobutyryl-CoA) (mitochondria), EC 4.2.1.17
   H2O + 2-Methylprop-2-enoyl-CoA => (S)-3-Hydroxyisobutyryl-CoA  (cytosol)

2. 2 Methylprop 2 enoyl CoA  2 Methylbut 2 enoyl CoA, EC 4.2.1.17
   H2O + Trans-2-Methylbut-2-enoyl-CoA <=> (S)-3-Hydroxy-2-methylbutyryl-CoA  (cytosol)
   Genes: WP_014956193.1

3. 3 hydroxyacyl CoA dehydrogenase  2 Methylacetoacetyl CoA, EC 1.1.1.35
   NAD+ + (S)-3-Hydroxy-2-methylbutyryl-CoA <=> H+ + NADH + 2-Methyl-3-acetoacetyl-CoA  (cytosol)
   Genes: WP_014955695.1

4. 2-Methylacetyl-CoA thiolase, EC 2.3.1.9
   CoA + 2-Methyl-3-acetoacetyl-CoA => Acetyl-CoA + Propanoyl-CoA  (cytosol)
   Genes: WP_014955696.1 or WP_014956198.1

5. 2-oxoisovalerate dehydrogenase (acylating; 3-methyl-2-oxopentanoate), EC 1.2.1.25
   (S)-3-Methyl-2-oxopentanoate + CoA + NAD+ => CO2 + NADH + 2-Methylbutanoyl-CoA  (cytosol)